Minicystis-rosea (paromita98/RECONSTRUCTION-OF-GENOME-SCALE-METABOLIC-MODEL): bile acids 3-O-epimerization
Organism: Minicystis rosea
10 reactions.

reaction | equation | compartment | EC | gene rule | PMID
rxn02890_c0: 3alpha-Hydroxy-5beta-cholanate:NAD+ oxidoreductase | NAD + Lithocholate <=> H+ + NADH + 3-Oxo-5beta-cholanate | cytosol | 1.1.1.52 | - | -
rxn41954_c0: 3beta-hydroxycholanate 3-dehydrogenase (NAD+) forming isoLCA | NAD + Isolithocholate <=> H+ + NADH + 3-Oxo-5beta-cholanate | cytosol | 1.1.1.391 | - | -
rxn42689_c0: 3beta-hydroxycholanate 3-dehydrogenase (NADP+) forming isoLCA | NADP + Isolithocholate <=> H+ + NADPH + 3-Oxo-5beta-cholanate | cytosol | 1.1.1.393 | - | -
rxn21854_c0: 3,7,12-trioxo-5beta-cholanate dehydrogenase | NAD + Cholate <=> H+ + NADH + (5beta,7alpha,12alpha)-7,12-dihydroxy-3-oxocholan-24-oate | cytosol | 1.1.1.52 | - | -
rxn21855_c0: 3beta-hydroxysteroid dehydrogenase | H+ + NADH + (5beta,7alpha,12alpha)-7,12-dihydroxy-3-oxocholan-24-oate <=> NAD + (3beta,5beta,7alpha,12alpha)-3,7,12-trihydroxycholan-24-oate | cytosol | 1.1.1.391 | - | -
rxn42927_c0: 3beta-hydroxycholanate 3-dehydrogenase (NAD+) forming isoDCA | NAD + 3beta,12alpha-dihydroxy-5beta-cholan-24-oate <=> H+ + NADH + (5beta,12alpha)-12-hydroxy-3-oxocholan-24-oate | cytosol | 1.1.1.391 | - | -
rxn45097_c0: 3alpha-hydroxycholanate dehydrogenase (NAD+) utilizing DCA | NAD + Deoxycholate <=> H+ + NADH + (5beta,12alpha)-12-hydroxy-3-oxocholan-24-oate | cytosol | 1.1.1.52 | - | -
rxn48035_c0: 3beta-hydroxycholanate 3-dehydrogenase (NADP+) forming isoDCA | NADP + 3beta,12alpha-dihydroxy-5beta-cholan-24-oate <=> H+ + NADPH + (5beta,12alpha)-12-hydroxy-3-oxocholan-24-oate | cytosol | 1.1.1.393 | - | -
rxn90075_c0: 3-alpha hydroxysteroid dehydrogenase, NAD+ dependent | NAD [cytosol] + Cholate [extracellular space] <=> H+ [cytosol] + NADH [cytosol] + (5beta,7alpha,12alpha)-7,12-dihydroxy-3-oxocholan-24-oate [extracellular space] | several | 1.1.1.52 | - | -
rxn90076_c0: 3-beta hydroxysteroid dehydrogenase, NAD+ dependent | H+ [cytosol] + NADH [cytosol] + (5beta,7alpha,12alpha)-7,12-dihydroxy-3-oxocholan-24-oate [extracellular space] <=> NAD [cytosol] + (3beta,5beta,7alpha,12alpha)-3,7,12-trihydroxycholan-24-oate [extracellular space] | several | 1.1.1.391 | - | -